Ubiquinone and other terpenoid-quinone biosynthesis in Mageeibacillus indolicus 0009 5
Subsystem of AGORA2 Mageeibacillus indolicus 0009 5, a genome-scale metabolic model of Mageeibacillus indolicus 0009 5, version 2.01. It holds 15 reactions.
Reactions are grouped by the subsystem they have in other AGORA2 strains.

1. S-adenosylmethione:2-demthylmenaquinone methyltransferase (menaquinone 8) (AMMQT8)
   2-Demethylmenaquinone 8 + S-Adenosyl-L-methionine → S-Adenosyl-L-homocysteine + proton + Menaquinone 8  (cytoplasm)

2. Hydroxybenzoate octaprenyltransferase (HBZOPT), EC 2.5.1.39
   4-hydroxybenzoate + all-trans-Octaprenyl diphosphate → 3-Octaprenyl-4-hydroxybenzoate + Diphosphate  (cytoplasm)
   MetaNetX MNXR55621

3. Octaprenyl-hydroxybenzoate decarboxylase (OPHBDC), EC 4.1.1.-
   3-Octaprenyl-4-hydroxybenzoate + proton → 2-Octaprenylphenol + Carbon dioxide  (cytoplasm)
   MetaNetX MNXR3978

4. 2-Octaprenylphenol hydroxylase (anaerobic) (OPHHX3)
   2-Octaprenylphenol + 2 ATP + 3 Water + Nicotinamide adenine dinucleotide → 2-Octaprenyl-6-hydroxyphenol + 2 ADP + 3 proton + Nicotinamide adenine dinucleotide - reduced + 2 hydrogenphosphate  (cytoplasm)
   MetaNetX MNXR3981

5. 2-octaprenyl-6-hydroxyphenol methylase (OHPHM), EC 2.1.1.222, 2.1.1.64
   2-Octaprenyl-6-hydroxyphenol + S-Adenosyl-L-methionine → 2-Octaprenyl-6-methoxyphenol + S-Adenosyl-L-homocysteine + proton  (cytoplasm)
   MetaNetX MNXR3953

6. 2-octaprenyl-6-methoxyphenol hydroxylase (anaerobic) (OMPHHX3), EC 1.14.13.-
   2-Octaprenyl-6-methoxyphenol + 2 ATP + 3 Water + Nicotinamide adenine dinucleotide → 2-Octaprenyl-6-methoxy-1,4-benzoquinol + 2 ADP + 3 proton + Nicotinamide adenine dinucleotide - reduced + 2 hydrogenphosphate  (cytoplasm)

7. 2-Octaprenyl-6-methoxy-benzoquinol methylase (OMBZLM), EC 2.1.1.201
   2-Octaprenyl-6-methoxy-1,4-benzoquinol + S-Adenosyl-L-methionine → 2-Octaprenyl-3-methyl-6-methoxy- 1,4-benzoquinol + S-Adenosyl-L-homocysteine + proton  (cytoplasm)
   MetaNetX MNXR69584

8. 2-Octaprenyl-3-methyl-6-methoxy-1,4-benzoquinol hydroxylase (anaerobic) (OMMBLHX3), EC 1.14.13.-
   2-Octaprenyl-3-methyl-6-methoxy- 1,4-benzoquinol + 2 ATP + 3 Water + Nicotinamide adenine dinucleotide → 2-Octaprenyl-3-methyl-5-hydroxy-6-methoxy-1,4-benzoquinol + 2 ADP + 3 proton + Nicotinamide adenine dinucleotide - reduced + 2 hydrogenphosphate  (cytoplasm)
   MetaNetX MNXR69587

9. 3-Dimethylubiquinonol 3-methyltransferase (DMQMT), EC 2.1.1.64
   2-Octaprenyl-3-methyl-5-hydroxy-6-methoxy-1,4-benzoquinol + S-Adenosyl-L-methionine → S-Adenosyl-L-homocysteine + proton + Ubiquinol-8  (cytoplasm)
   MetaNetX MNXR1632

10. isochorismate synthase (ICHORS), EC 5.4.99.6
   chorismate ⇌ Isochorismate  (cytoplasm)
   MetaNetX MNXR3070

11. 2 succinyl 6 hydroxy 2 4 cyclohexadiene 1 carboxylate synthase (2S6HCC), EC 4.2.99.20, 2.2.1.9
   2-Oxoglutarate + proton + Isochorismate ⇌ 2-Succinyl-6-hydroxy-2,4-cyclohexadiene-1-carboxylate + Carbon dioxide + Pyruvate  (cytoplasm)
   MetaNetX MNXR27537

12. O-succinylbenzoate-CoA synthase (SUCBZS), EC 4.2.1.-
   2-Succinyl-6-hydroxy-2,4-cyclohexadiene-1-carboxylate → Water + o-Succinylbenzoate  (cytoplasm)
   MetaNetX MNXR4945

13. o-succinylbenzoate-CoA ligase (SUCBZL), EC 6.2.1.26
   ATP + Coenzyme A + o-Succinylbenzoate → AMP + Diphosphate + O-Succinylbenzoyl-CoA  (cytoplasm)
   MetaNetX MNXR4944

14. naphthoate synthase (NPHS), EC 4.1.3.36
   O-Succinylbenzoyl-CoA → Coenzyme A + 1,4-Dihydroxy-2-naphthoate  (cytoplasm)
   MetaNetX MNXR3857

15. 1,4-dihydroxy-2-naphthoate octaprenyltransferase (DHNAOT4), EC 2.5.1.74
   1,4-Dihydroxy-2-naphthoate + proton + all-trans-Octaprenyl diphosphate → 2-Demethylmenaquinol 8 + Carbon dioxide + Diphosphate  (cytoplasm)
   MetaNetX MNXR55224